Mismatch repair - Companilactobacillus heilongjiangensis
KEGG pathway lhi03430
Organism: Companilactobacillus heilongjiangensis (Prokaryotes > Bacteria > Bacilli > Companilactobacillus)
The steps and any description are KEGG's general ones. This genome's genes are matched to them by orthology.
Class: Genetic Information Processing > Replication and repair

[Genes]
  JP39_02635: DNA mismatch repair protein MutS [K03555]
  JP39_02720: DNA mismatch repair protein MutS [K07456]
  JP39_02640: DNA mismatch repair protein MutL [K03572]
  JP39_01495: ATP-dependent DNA helicase [K03657; EC 5.6.2.4]
  JP39_03485: hypothetical protein [K03657; EC 5.6.2.4]
  JP39_08965: ATP-dependent DNA helicase PcrA [K03657; EC 5.6.2.4]
  JP39_11130: ATP-dependent DNA helicase [K03657; EC 5.6.2.4]
  JP39_11910: hypothetical protein [K03657; EC 5.6.2.4]
  JP39_07020: exodeoxyribonuclease VII large subunit [K03601; EC 3.1.11.6]
  JP39_07015: exodeoxyribonuclease VII small subunit [K03602; EC 3.1.11.6]
  JP39_06515: single-stranded DNA-binding protein [K07462; EC 3.1.-.-]
  JP39_11775: single-stranded DNA-binding protein [K03111]
  dnaE (JP39_05375): DNA polymerase III [K02337; EC 2.7.7.7]
  polC (JP39_06605): DNA polymerase III [K03763; EC 2.7.7.7]
  JP39_11810: DNA polymerase III subunit beta [K02338; EC 2.7.7.7]
  JP39_02480: DNA polymerase III subunit gamma/tau [K02343; EC 2.7.7.7]
  JP39_04890: DNA polymerase III subunit delta [K02340; EC 2.7.7.7]
  JP39_02510: DNA polymerase III subunit delta' [K02341; EC 2.7.7.7]
  JP39_03110: DNA polymerase III subunit alpha [K02342; EC 2.7.7.7]
  ligA (JP39_08960): aromatic ring-opening dioxygenase LigA [K01972; EC 6.5.1.2]
